DTTP biosynthesis in Histidinibacterium lentulum

Class: Pyrimidine metabolism. Proteins placed by automatic annotation (unreviewed entries).

Member: thymidylate synthase (FAD) (EC 2.1.1.148). Genes: thyX (EAT49_12505, A0A3N2QY17)
  dUMP + (6R)-5,10-methylene-5,6,7,8-tetrahydrofolate + NADPH + H(+) = dTMP + (6S)-5,6,7,8-tetrahydrofolate + NADP(+) [RHEA:29043]
